# Vesicle trafficking > multi-pathway trafficking regulation > target membrane fusion > SNARE membrane fusion complexes

Organism: Spirodela polyrhiza
Source: MapMan bin assignment (MapMan store resource 545)

Vesicle trafficking > multi-pathway trafficking regulation > target membrane fusion > SNARE membrane fusion complexes > Qa-type SNARE components (10):
- spipo0g0047600
- spipo0g0182300
- spipo13g0019500
- spipo14g0004500
- spipo14g0037700
- spipo18g0028000
- spipo21g0012500
- spipo4g0027300
- spipo6g0007200
- spipo9g0044000

Vesicle trafficking > multi-pathway trafficking regulation > target membrane fusion > SNARE membrane fusion complexes > Qb-type SNARE components (9):
spipo0g0133500, spipo10g0015600, spipo11g0015200, spipo11g0066100, spipo17g0014400, spipo17g0021200, spipo3g0070500, spipo3g0079200, spipo9g0006500

Vesicle trafficking > multi-pathway trafficking regulation > target membrane fusion > SNARE membrane fusion complexes > Qbc-type SNARE components (2):
spipo2g0088700 spipo9g0017900

Vesicle trafficking > multi-pathway trafficking regulation > target membrane fusion > SNARE membrane fusion complexes > Qc-type SNARE components (8):
spipo10g0008300 spipo13g0028500 spipo16g0040400 spipo21g0031700 spipo24g0021900 spipo32g0011700 spipo5g0027800 spipo8g0039100

Vesicle trafficking > multi-pathway trafficking regulation > target membrane fusion > SNARE membrane fusion complexes > R-type SNARE longin components (10):
spipo3g0038000, spipo9g0038000, spipo5g0033000, spipo13g0003200, spipo25g0001400, spipo8g0026700, spipo13g0007600, spipo13g0004200, spipo8g0066900, spipo18g0034800

Vesicle trafficking > multi-pathway trafficking regulation > target membrane fusion > SNARE membrane fusion complexes > non-SNARE-type phytolongin (1):
- spipo4g0074900

Identifier: 22.5.3.1
Parent bin: Vesicle trafficking > multi-pathway trafficking regulation > target membrane fusion
Child terms with annotated genes: Vesicle trafficking > multi-pathway trafficking regulation > target membrane fusion > SNARE membrane fusion complexes > Qa-type SNARE components (10); Vesicle trafficking > multi-pathway trafficking regulation > target membrane fusion > SNARE membrane fusion complexes > Qb-type SNARE components (9); Vesicle trafficking > multi-pathway trafficking regulation > target membrane fusion > SNARE membrane fusion complexes > Qbc-type SNARE components (2); Vesicle trafficking > multi-pathway trafficking regulation > target membrane fusion > SNARE membrane fusion complexes > Qc-type SNARE components (8); Vesicle trafficking > multi-pathway trafficking regulation > target membrane fusion > SNARE membrane fusion complexes > R-type SNARE longin components (10); Vesicle trafficking > multi-pathway trafficking regulation > target membrane fusion > SNARE membrane fusion complexes > non-SNARE-type phytolongin (1)
